One subsystem of AGORA2 Brevibacterium casei S18, a genome-scale metabolic model of Brevibacterium casei S18, version 2.01: 11 reactions and 11 genes.

- N6-(1,2-Dicarboxyethyl)-AMP <-> AMP + Fumarate in the cytosol. adenylsuccinate lyase (EC 4.3.2.2), encoded by 1229781.4.peg.1061. Rhea 16856; KEGG R01083; MetaNetX MNXR95493.
- (S)-2-[5-Amino-1-(5-phospho-D-ribosyl)imidazole-4-carboxamido]succinate <-> 5-Amino-1-(5-Phospho-D-ribosyl)imidazole-4-carboxamide + Fumarate in the cytosol. adenylosuccinate lyase (EC 4.3.2.2), encoded by 1229781.4.peg.1061. MetaNetX MNXR95494.
- 10-Formyltetrahydrofolate + 5-Amino-1-(5-Phospho-D-ribosyl)imidazole-4-carboxamide <-> 5-Formamido-1-(5-phospho-D-ribosyl)imidazole-4-carboxamide + 5,6,7,8-Tetrahydrofolate in the cytosol. Phosphoribosylaminoimidazolecarboxamide Formyltransferase (EC 2.1.2.3), encoded by 1229781.4.20_12.peg. Rhea 22195; KEGG R04560; MetaNetX MNXR95639.
- H2O + IMP <-> 5-Formamido-1-(5-phospho-D-ribosyl)imidazole-4-carboxamide in the cytosol. IMP Cyclohydrolase (EC 2.1.2.3, 3.5.4.10), encoded by 1229781.4.20_12.peg. Rhea 18448; KEGG R01127; MetaNetX MNXR100783.
- L-glutamine + H2O + 5-Phospho-alpha-D-ribose 1-diphosphate -> L-glutamate + Diphosphate + 5-Phospho-beta-D-ribosylamine in the cytosol. Glutamine Phosphoribosyldiphosphate Amidotransferase (EC 2.4.2.14), encoded by 1229781.4.1666.peg. Rhea 14908; KEGG R01072; MetaNetX MNXR100287.
- ATP + Glycine + 5-Phospho-beta-D-ribosylamine -> ADP + N1-(5-Phospho-D-ribosyl)glycinamide + H+ + phosphate in the cytosol. phosphoribosylglycinamide synthetase (EC 6.3.4.13), encoded by 1229781.4.1659_10.peg. MetaNetX MNXR69784.
- 10-Formyltetrahydrofolate + N1-(5-Phospho-D-ribosyl)glycinamide -> N2-Formyl-N1-(5-phospho-D-ribosyl)glycinamide + H+ + 5,6,7,8-Tetrahydrofolate in the cytosol. phosphoribosylglycinamide formyltransferase, irreversible (EC 2.1.2.2), encoded by 1229781.4.19_3.peg. MetaNetX MNXR2551.
- ATP + N2-Formyl-N1-(5-phospho-D-ribosyl)glycinamide + L-glutamine + H2O -> ADP + 2-(Formamido)-N1-(5-phospho-D-ribosyl)acetamidine + L-glutamate + H+ + phosphate in the cytosol. Phosphoribosylformylglycinamidine Synthase (EC 6.3.5.3), encoded by 1229781.4.1650_6.peg or 1229781.4.1651_7.peg or 1229781.4.2762_5.peg. MetaNetX MNXR103165.
- ATP + 2-(Formamido)-N1-(5-phospho-D-ribosyl)acetamidine -> ADP + 5-amino-1-(5-phospho-D-ribosyl)imidazole + 2 H+ + phosphate in the cytosol. phosphoribosylaminoimidazole synthase (EC 6.3.3.1), encoded by 1229781.4.1667_8.peg. MetaNetX MNXR103157.
- 5-amino-1-(5-phospho-D-ribosyl)imidazole + ATP + Bicarbonate -> 5-amino-1-(5-phospho-D-ribosyl)imidazole-4-carboxylate + ADP + H+ + phosphate in the cytosol. Phosphoribosylaminoimidazole carboxylase (EC 4.1.1.21), encoded by 1229781.4.163_9.peg or 1229781.4.164_22.peg. MetaNetX MNXR79878.
- 5-amino-1-(5-phospho-D-ribosyl)imidazole-4-carboxylate + L-aspartate + ATP -> (S)-2-[5-Amino-1-(5-phospho-D-ribosyl)imidazole-4-carboxamido]succinate + ADP + H+ + phosphate in the cytosol. phosphoribosylaminoimidazolesuccinocarboxamide synthase (EC 6.3.2.6), encoded by 1229781.4.1659_10.peg. MetaNetX MNXR103158.

Subsystem: Purine synthesis